MapMan bin: Lipid metabolism > lipid degradation > phospholipase activities > phospholipase A1 activities
Species: Sequoiadendron giganteum
Database: MapMan bin assignment (PLAZA 5.0)
Identifier: 5.7.2.1
Parent bin: Lipid metabolism > lipid degradation > phospholipase activities
Child terms with annotated genes: Lipid metabolism > lipid degradation > phospholipase activities > phospholipase A1 activities > phospholipase A1 (PC-PLA1) (11); Lipid metabolism > lipid degradation > phospholipase activities > phospholipase A1 activities > phospholipase A1 (PA-PLA1) (2); Lipid metabolism > lipid degradation > phospholipase activities > phospholipase A1 activities > phosphatidylglycerol lipase (PLIP1) (3)

Lipid metabolism > lipid degradation > phospholipase activities > phospholipase A1 activities > phospholipase A1 (PC-PLA1) (11):
SEGI_00251, SEGI_34162, SEGI_07946, SEGI_35378, SEGI_20584, SEGI_07816, SEGI_18913, SEGI_21033, SEGI_37484, SEGI_36149, SEGI_39776

Lipid metabolism > lipid degradation > phospholipase activities > phospholipase A1 activities > phospholipase A1 (PA-PLA1) (2):
SEGI_18218 SEGI_38945

Lipid metabolism > lipid degradation > phospholipase activities > phospholipase A1 activities > phosphatidylglycerol lipase (PLIP1) (3):
SEGI_07047, SEGI_09078, SEGI_34842
